# Lactococcus lactis subsp. lactis F44

Carbohydrate-active enzymes of this genome, by CAZy family (locus or protein name [GenBank protein]).
Taxonomy ID: 1360
Lineage: cellular organisms; Bacteria; Bacillati; Bacillota; Bacilli; Lactobacillales; Streptococcaceae; Lactococcus; Lactococcus lactis
Glycoside Hydrolases (GH) in 41 proteins; GlycosylTransferases (GT) in 36 proteins; Carbohydrate Esterases (CE) in 4 proteins; Auxiliary Activitys (AA) in 1 proteins; Carbohydrate-Binding Modules (CBM) in 9 proteins

GH1 (7): CV702_04420 [ATY87446.1]; CV702_06720 [ATY87876.1]; CV702_01995 [ATY87016.1]; CV702_08405 [ATY88166.1]; CV702_03880 [ATY87344.1]; CV702_00800 [ATY86796.1]; CV702_04270 [ATY87419.1]
GH2 (1): CV702_10220 (LacZ) [ATY88503.1]
GH3 (1): CV702_02185 [ATY87051.1]
GH13 (6): CV702_08455 [ATY88175.1]; CV702_04255 [ATY87416.1]; CV702_03200 [ATY87215.1]; CV702_08445 [ATY88174.1]; CV702_08440 [ATY88173.1]; CV702_06210 [ATY87778.1]
GH18+CBM5 (1): CV702_10055 [ATY88475.1]
GH20 (1): CV702_04250 [ATY87415.1]
GH23 (1): CV702_02655 [ATY87117.1]
GH25 (1): CV702_05515 [ATY87650.1]
GH25+CBM50+CBM50 (1): CV702_09555 [ATY88383.1]
GH32 (1): CV702_03070 [ATY87192.1]
GH38 (2): CV702_04230 [ATY87411.1]; CV702_07430 [ATY87996.1]
GH43+CBM91 (1): CV702_04195 [ATY87404.1]
GH65 (2): CV702_02060 [ATY87028.1]; CV702_08435 [ATY88172.1]
GH73 (3): peptidoglycan hydrolase [ARV78726.1]; CV702_06785 [ATY87887.1]; CV702_09890 [ATY88861.1]
GH73+CBM50+CBM50+CBM50 (2): CV702_01260 [ATY86877.1]; CV702_02255 [ATY87063.1]
GH77 (1): CV702_03270 [ATY87227.1]
GH85+CBM32 (1): CV702_04260 [ATY87417.1]
GH92 (1): CV702_04215 [ATY87408.1]
GH113 (1): CV702_06745 [ATY87879.1]
GH125 (1): CV702_04225 [ATY87410.1]
GH170 (2): CV702_05465 [ATY87640.1]; CV702_00780 [ATY86792.1]
GT2 (11): CV702_03060 [ATY88806.1]; CV702_06865 [ATY87899.1]; CV702_05090 [ATY87565.1]; CV702_00970 [ATY86827.1]; CV702_00995 [ATY86831.1]; CV702_00640 [ATY86766.1]; CV702_04550 [ATY87470.1]; CV702_00925 [ATY86820.1]; CV702_00980 [ATY86829.1]; CV702_02960 [ATY87172.1]; CV702_07230 [ATY87960.1]
GT2+GT4 (1): CV702_00945 [ATY86824.1]
GT4 (9): CV702_10965 [ATY88643.1]; CV702_00955 [ATY88786.1]; CV702_07215 [ATY87957.1]; CV702_00920 [ATY86819.1]; CV702_07220 [ATY87958.1]; CV702_00645 [ATY86767.1]; CV702_10970 [ATY88644.1]; CV702_00630 [ATY86764.1]; CV702_07875 [ATY88078.1]
GT5 (1): CV702_03285 [ATY87230.1]
GT8 (2): CV702_07870 [ATY88077.1]; CV702_00985 [ATY86830.1]
GT28 (1): CV702_07995 (MurG) [ATY88099.1]
GT35 (1): CV702_03290 [ATY87231.1]
GT51 (2): CV702_01840 [ATY86986.1]; CV702_02265 [ATY87065.1]
GT113 (2): CV702_07830 [ATY88069.1]; CV702_07835 [ATY88070.1]
GT119 (3): CV702_04635 [ATY87485.1]; CV702_02905 [ATY87162.1]; CV702_04685 [ATY87495.1]
GTnc (2): CV702_00960 [ATY86826.1]; CV702_00650 [ATY86768.1]
CE4 (2): CV702_02970 [ATY88805.1]; CV702_01325 [ATY86889.1]
CE7 (1): CV702_06750 [ATY87880.1]
CE9 (1): CV702_06645 (NagA) [ATY87863.1]
AA10 (1): CV702_10060 [ATY88476.1]
CBM34+GH13 (2): CV702_03295 [ATY87232.1]; CV702_08460 [ATY88176.1]
CBM48+GH13 (1): CV702_00585 [ATY86755.1]